MapMan bin: Photosynthesis > photorespiration > glycine decarboxylase complex > lipoamide-containing component H-protein
Species: Cucumis sativus
Database: MapMan bin assignment (MapMan store resource 536)
Identifier: 1.3.4.4
Parent bin: Photosynthesis > photorespiration > glycine decarboxylase complex

Genes assigned to this bin (2):
- csav3_1g046250
- csav3_3g049390
